Organism: Actinomadura rubteroloni. Proteins placed by automatic annotation (unreviewed entries).

Sub-pathway: UDP from UMP (UMPK route)
Step 1 of 1: UMP kinase (EC 2.7.4.22). Genes: pyrH (BTM25_31420, A0A2P4UHH9)
  UMP + ATP = UDP + ADP [RHEA:24400]

Sub-pathway: CTP from UDP
Step 2 of 2: CTP synthase (glutamine hydrolyzing) (EC 6.3.4.2). Genes: pyrG (BTM25_25210, A0A2P4UFS6)
  UTP + L-glutamine + ATP + H2O = CTP + L-glutamate + ADP + phosphate + 2 H(+) [RHEA:26426]
  UTP + NH4(+) + ATP = CTP + ADP + phosphate + 2 H(+) [RHEA:16597]
  L-glutamine + H2O = L-glutamate + NH4(+) [RHEA:15889]

Pathway: CTP biosynthesis via de novo pathway (pyrimidine metabolism) in Actinomadura rubteroloni.
